EMBL GEMs Pseudomonas zeshuii KACC 15471: Lipopolysaccharide Biosynthesis / Recycling
Organism: Pseudomonas zeshuii KACC 15471
40 reactions and 23 genes.
The model file names no subsystems; reactions are grouped by the subsystem or pathway that their identifiers have in BiGG, VMH, KEGG or MetaCyc, so a group may be only a fragment of its pathway.

reaction | equation | compartment | EC | gene rule | PMID
KDOPS: 3-deoxy -D-manno-octulosonic -acid 8-phosphate synthase | D-Arabinose 5-phosphate + H2O + Phosphoenolpyruvate → 3-Deoxy-D-manno-octulosonate 8-phosphate + Phosphate | cytosol | 2.5.1.55 | WP_010797396.1 | -
KDOPP: 3-deoxy-manno-octulosonate-8-phosphatase | H2O + 3-Deoxy-D-manno-octulosonate 8-phosphate → 3-Deoxy-D-manno-2-octulosonate + Phosphate | cytosol | 3.1.3.45 | - | -
KDOCT2: 3-deoxy-manno-octulosonate cytidylyltransferase | CTP + 3-Deoxy-D-manno-2-octulosonate → CMP-3-deoxy-D-manno-octulosonate + Diphosphate | cytosol | 2.7.7.38 | WP_010797720.1 | -
MOAT: 3-deoxy-D-manno-octulosonic acid transferase | CMP-3-deoxy-D-manno-octulosonate + 2,3,2'3'-Tetrakis(beta-hydroxymyristoyl)-D-glucosaminyl-1,6-beta-D-glucosamine 1,4'-bisphosphate → CMP + H+ + KDO-lipid IV(A) | cytosol | 2.4.99.12 | WP_037030751.1 | -
MOAT2: 3-deoxy-D-manno-octulosonic acid transferase | CMP-3-deoxy-D-manno-octulosonate + KDO-lipid IV(A) → CMP + H+ + KDO(2)-lipid IV(A) | cytosol | 2.4.99.13 | WP_037030751.1 | -
EDTXS1: Endotoxin Synthesis (lauroyl transferase) | Dodecanoyl-ACP (n-C12:0ACP) + KDO(2)-lipid IV(A) → Acyl carrier protein + KDO(2)-lipid IV(A) with laurate | cytosol | 2.3.1.241 | WP_010795126.1 or WP_010796354.1 | -
UAGAAT: UDP-N-acetylglucosamine acyltransferase | (R)-3-Hydroxytetradecanoyl-[acyl-carrier protein] + UDP-N-acetyl-D-glucosamine ⇌ Acyl carrier protein + UDP-3-O-(3-hydroxytetradecanoyl)-N-acetylglucosamine | cytosol | 2.3.1.129 | WP_010797389.1 or (WP_007160597.1 and WP_010797389.1) | -
UHGADA: UDP-3-O-acetylglucosamine deacetylase | H2O + UDP-3-O-(3-hydroxytetradecanoyl)-N-acetylglucosamine → Acetate + UDP-3-O-(3-hydroxytetradecanoyl)-D-glucosamine | cytosol | 3.5.1.108 | WP_010795310.1 | -
U23GAAT: UDP-3-O-(3-hydroxymyristoyl)glucosamine acyltransferase | (R)-3-Hydroxytetradecanoyl-[acyl-carrier protein] + UDP-3-O-(3-hydroxytetradecanoyl)-D-glucosamine → Acyl carrier protein + H+ + UDP-2,3-bis(3-hydroxytetradecanoyl)glucosamine | cytosol | 2.3.1.191 | WP_010797387.1 | -
LPADSS: Lipid A disaccaride synthase | 2,3-Bis(3-hydroxytetradecanoyl)-beta-D-glucosaminyl 1-phosphate + UDP-2,3-bis(3-hydroxytetradecanoyl)glucosamine → H+ + Lipid A Disaccharide + UDP | cytosol | 2.4.1.182 | WP_037030043.1 | -
TDSK: Tetraacyldisaccharide 4'kinase | ATP + Lipid A Disaccharide → ADP + H+ + 2,3,2'3'-Tetrakis(beta-hydroxymyristoyl)-D-glucosaminyl-1,6-beta-D-glucosamine 1,4'-bisphosphate | cytosol | 2.7.1.130 | WP_010797718.1 | -
USHD: UDP-sugar hydrolase | H2O + UDP-2,3-bis(3-hydroxytetradecanoyl)glucosamine → 2 H+ + 2,3-Bis(3-hydroxytetradecanoyl)-beta-D-glucosaminyl 1-phosphate + UMP | cytosol | 3.6.1.54 | WP_010794781.1 | -
EDTXS2: Endotoxin Synthesis (myristoyl transferase) | KDO(2)-lipid IV(A) with laurate + Myristoyl-ACP (n-C14:0ACP) → Acyl carrier protein + KDO(2)-lipid (A) | cytosol | 2.3.1.243 | - | -
HEPT1: Heptosyltransferase I (LPS core synthesis) | ADP-L-glycero-D-manno-heptose + KDO(2)-lipid (A) → ADP + H+ + Heptosyl-kdo2-lipidA | cytosol | 2.4 | WP_010797053.1 | -
HEPT2: Heptosyltransferase II (LPS core synthesis) | ADP-L-glycero-D-manno-heptose + Heptosyl-kdo2-lipidA → ADP + H+ + Heptosyl-heptosyl-kdo2-lipidA | cytosol | 2 | WP_010797052.1 | -
HEPK1: LPS heptose kinase I (LPS core synthesis) | ATP + Heptosyl-heptosyl-kdo2-lipidA → ADP + H+ + Phospho-heptosyl-heptosyl-kdo2-lipidA | cytosol | - | WP_010797055.1 | -
HEPT3: Heptosyltransferase III (LPS core synthesis) | ADP-L-glycero-D-manno-heptose + Phospho-heptosyl-heptosyl-kdo2-lipidA → ADP + H+ + Heptosyl-phospho-heptosyl-heptosyl-kdo2-lipidA | cytosol | - | - | -
HEPK2: LPS heptose kinase II (LPS core synthesis) | ATP + Heptosyl-phospho-heptosyl-heptosyl-kdo2-lipidA → ADP + H+ + Phospho-heptosyl-phospho-heptosyl-heptosyl-kdo2-lipidA | cytosol | - | - | -
MOAT3C: 3-deoxy-D-manno-octulosonic acid transferase III (LPS core biosynthesis) | CMP-3-deoxy-D-manno-octulosonate + Phospho-heptosyl-phospho-heptosyl-heptosyl-kdo2-lipidA → CMP + H+ + Kdo-phospho-heptosyl-phospho-heptosyl-heptosyl-kdo2-lipidA | cytosol | - | - | -
RHAT1: Rhamnosyltransferase I (LPS core biosynthesis) | DTDP-L-rhamnose + Kdo-phospho-heptosyl-phospho-heptosyl-heptosyl-kdo2-lipidA → DTDP + H+ + Inner core oligosaccharide lipid A (E coli) | cytosol | - | - | -
GLCTR1: Glucosyltransferase I (LPS core synthesis) | Inner core oligosaccharide lipid A (E coli) + UDPglucose → Glucosyl-inner core oligosaccharide lipid A + H+ + UDP | cytosol | - | WP_037030748.1 | -
GALT1: Galactosyltransferase I (LPS core synthesis) | Glucosyl-inner core oligosaccharide lipid A + UDPglucose → Galactosyl-glucosyl-inner core oligosaccharide lipid A + H+ + UDP | cytosol | - | - | -
GLCTR2: Glucosyltransferase II (LPS core synthesis) | Galactosyl-glucosyl-inner core oligosaccharide lipid A + UDPglucose → Glucosyl-galactosyl-glucosyl-inner core oligosaccharide lipid A + H+ + UDP | cytosol | - | - | -
GLCTR3: Glucosyltransferase III (LPS core synthesis) | Glucosyl-galactosyl-glucosyl-inner core oligosaccharide lipid A + UDPglucose → Glucosyl-glucosyl-galactosyl-glucosyl-inner core oligosaccharide lipid A + H+ + UDP | cytosol | - | - | -
HEPT4: Heptosyltransferase IV (LPS core synthesis) | ADP-L-glycero-D-manno-heptose + Glucosyl-glucosyl-galactosyl-glucosyl-inner core oligosaccharide lipid A → ADP + Core oligosaccharide lipid A + H+ | cytosol | 2.4.1.56 | - | -
COLIPAabcpp: Core oligosaccharide lipid A transport via ABC system (periplasm) | ATP [cytosol] + Core oligosaccharide lipid A [cytosol] + H2O [cytosol] → ADP [cytosol] + H+ [cytosol] + Phosphate [cytosol] + Core oligosaccharide lipid A [periplasm] | several | - | WP_010798425.1 | -
COLIPAtex: Core oligosaccharide lipid A transport via vector (periplasm to extracellular) | Core oligosaccharide lipid A [periplasm] → Core oligosaccharide lipid A [extracellular space] | several | - | - | -
LIPAabcpp: Lipid A transport via ABC system (periplasm) | ATP [cytosol] + H2O [cytosol] + KDO(2)-lipid (A) [cytosol] → ADP [cytosol] + H+ [cytosol] + Phosphate [cytosol] + KDO(2)-lipid (A) [periplasm] | several | - | WP_010798425.1 | -
PETNT161pp: Phosphoethanolamine transferase (c-C16:1) | KDO(2)-lipid (A) + Phosphatidylethanolamine (dihexadec-9enoyl, n-C16:1) → 1,2-Diacyl-sn-glycerol (dihexadec-9-enoyl, n-C16:1) + Phosphoethanolamine KDO(2)-lipid (A) | periplasm | - | WP_010794991.1 | -
ENLIPAtex: Phosphoethanolamine lipid A transport via vector (periplasm to extracellular) | Phosphoethanolamine KDO(2)-lipid (A) [periplasm] → Phosphoethanolamine KDO(2)-lipid (A) [extracellular space] | several | - | - | -
PETNT181pp: Phosphoethanolamine transferase (c-C16:1) | KDO(2)-lipid (A) + Phosphatidylethanolamine (dioctadec-11-enoyl, n-C18:1) → 1,2-Diacyl-sn-glycerol (dioctadec-11-enoyl, n-C18:1) + Phosphoethanolamine KDO(2)-lipid (A) | periplasm | - | WP_010794991.1 | -
EDTXS3: Endotoxin Synthesis (palmitoleoyl ACP) | Cis-hexadec-9-enoyl-[acyl-carrier protein] (n-C16:1) + KDO(2)-lipid IV(A) → Acyl carrier protein + KDO(2)-lipid IV(A) with palmitoleoyl | cytosol | - | WP_010795126.1 | -
EDTXS4: Endotoxin Synthesis (myristoyl transferase) | KDO(2)-lipid IV(A) with palmitoleoyl + Myristoyl-ACP (n-C14:0ACP) → Acyl carrier protein + Cold adapted KDO(2)-lipid (A) | cytosol | - | - | -
LIPACabcpp: Lipid (cold) A transport via ABC system (periplasm) | ATP [cytosol] + H2O [cytosol] + Cold adapted KDO(2)-lipid (A) [cytosol] → ADP [cytosol] + H+ [cytosol] + Phosphate [cytosol] + Cold adapted KDO(2)-lipid (A) [periplasm] | several | - | WP_010798425.1 | -
CLIPAtex: Cold lipid A transport via vector (periplasm to extracellular) | Cold adapted KDO(2)-lipid (A) [periplasm] → Cold adapted KDO(2)-lipid (A) [extracellular space] | several | - | - | -
S7PI: Sedoheptulose 7-phosphate isomerase | Sedoheptulose 7-phosphate → D-Glycero-D-manno-heptose 7-phosphate | cytosol | 5.3.1.28 | WP_010795132.1 or WP_010795329.1 or WP_026004183.1 | -
GMHEPK: D-glycero-D-manno-heptose 7-phosphate kinase | ATP + D-Glycero-D-manno-heptose 7-phosphate → ADP + D-Glycero-D-manno-heptose 1,7-bisphosphate + H+ | cytosol | - | WP_010797069.1 or WP_010797279.1 | -
GMHEPPA: D-glycero-D-manno-heptose 1,7-bisphosphate phosphatase | D-Glycero-D-manno-heptose 1,7-bisphosphate + H2O → D-Glycero-D-manno-heptose 1-phosphate + Phosphate | cytosol | - | - | -
GMHEPAT: D-glycero-D-manno-hepose 1-phosphate adenyltransferase | ATP + D-Glycero-D-manno-heptose 1-phosphate + H+ → ADP-D-glycero-D-manno-heptose + Diphosphate | cytosol | 2.7.7.70 | WP_010797069.1 or WP_010797279.1 | -
AGMHE: ADP-D-glycero-D-manno-heptose epimerase | ADP-D-glycero-D-manno-heptose → ADP-L-glycero-D-manno-heptose | cytosol | 5.1.3.20 | - | -